# Pentose and glucuronate interconversions - Neisseria dumasiana
KEGG pathway ndu00040
Organism: Neisseria dumasiana (Prokaryotes > Bacteria > Betaproteobacteria > Neisseria)
The steps and any description are KEGG's general ones. This genome's genes are matched to them by orthology.
Class: Metabolism > Carbohydrate metabolism

Reactions
  UDP-glucose <=> UDP-glucuronate. UDP-glucose + H2O + 2 NAD+ <=> UDP-glucuronate + 2 NADH + 2 H+ (R00286, EC 1.1.1.22). Catalysed by UDPglucose 6-dehydrogenase: LVJ88_01625.
  D-Glucose 1-phosphate => UDP-glucose. UTP + D-Glucose 1-phosphate <=> Diphosphate + UDP-glucose (R00289, EC 2.7.7.9). Catalysed by UTP--glucose-1-phosphate uridylyltransferase: galU (LVJ88_04580).
  D-Ribulose 5-phosphate <=> D-Xylulose 5-phosphate (R01529, EC 5.1.3.1). Catalysed by ribulose-phosphate 3-epimerase: rpe (LVJ88_07075).
